FMN biosynthesis in Brucella abortus 2308

Class: Cofactor biosynthesis. Proteins placed by automatic annotation (unreviewed entries).

Sub-pathway: FMN from riboflavin (ATP route)
Step 1 of 1: riboflavin kinase (EC 2.7.1.26); FAD synthase (EC 2.7.7.2). Genes: BAB2_0193 (Q2YII9)
  riboflavin + ATP = FMN + ADP + H(+) [RHEA:14357]
  FMN + ATP + H(+) = FAD + diphosphate [RHEA:17237]
